superpathway of pyrimidine deoxyribonucleotides de novo biosynthesis

Organism: Camptotheca acuminata
Source: CacuminataCyc enzyme list, placed on PMN pathways by enzyme name (computationally predicted pathway/genome database)

Identifier: PWY-7211
Pathway class: Pyrimidine Deoxyribonucleotide De Novo Biosynthesis
Sub-pathways: UTP and CTP de novo biosynthesis; UMP biosynthesis I; superpathway of pyrimidine ribonucleotides de novo biosynthesis; pyrimidine deoxyribonucleotides de novo biosynthesis I
Linked pathways: L-glutamine -> L-glutamine biosynthesis I; L-aspartate -> L-aspartate biosynthesis

Summary (from the reference record of this pathway):
General Background Pyrimidine and purine nucleoside triphosphates are the activated precursors of DNA and RNA. The pyrimidine deoxyribonucleoside triphosphate dCTP and dTTP are incorporated into DNA while the ribonucleoside triphosphates CTP and UTP are incorporated into RNA. In addition, their diphosphates form activated derivatives of other molecules, such as UDP-α-D-glucose, CMP-3-deoxy-β-D-manno-octulosonate and dTDP-α-D-fucopyranose, for use in biosynthesis of polysaccharides, glycoproteins and phospholipids [PMID 9576794, 12369616, 16024685, 16669783]. In addition to de novo biosynthesis, salvage pathways reutilize exogenous free bases and nucleosides and some of the resulting pyrimidine nucleotides can enter the de novo biosynthesis pathways (see pyrimidine ribonucleosides salvage I, pyrimidine nucleobases salvage I and pyrimidine deoxyribonucleosides salvage). The de novo biosynthetic pathways consume relatively large amounts of high energy phosphate and reducing power, and thus organisms prefer to use salvage pathways when possible. However, the de novo biosynthetic pathways are necessary when exogenous precursors are limiting. In order to conserve resources, the de novo pathways are regulated both by allosteric enzymes and at the gene expression level. These essential, evolutionarily conserved biosynthetic and salvage pathways are found in both prokaryotes and eukaryotes. The pyrimidine nucleotide de novo biosynthetic pathway derives in part from the central metabolic precursors oxaloacetate and D-ribose 5-phosphate. L-aspartate, a precursor of pyrimidine ribonucleotides, is derived from oxaloacetate, which is generated in the TCA cycle. About This Pathway This superpathway illustrates the universal do novo biosynthetic route for producing pyrimidine ribonucleotides (CDP and UDP), and the most common route in which these ribonucleotides are converted to the deoxyribonucleotides, including the DNA-specific thymine deoxyribonucleoside triphosphate dTTP. This pathway is universal, and is found in archaea, bacteria, fungi, plants and animals. Deoxyribonucleotides are synthesized by reduction of ribonucleotides at the C2' position, which in this pathway is catalyzed by the rate-limiting enzyme EC 1.17.4.1, ribonucleoside-diphosphate reductase. Since this enzyme, which plays a central role in DNA replication and repair, can only perform the reduction of nucleoside-diphosphates, the conversion of the product of de novo biosynthesis, UMP, to a deoxyuridine form requires phosphorylation to UDP followed by reduction to dUDP. Likewise, reduction of the first cytidine-nucleotide that is formed de novo, CTP, to a deoxycytidine form requires dephosphorylation to CDP followed by reduction to dCDP. Formation of the DNA-specific end product dTTP requires reductive methylation of dUMP to dTMP by 5,10-methylenetetrahydropteroyl mono-L-glutamate catalyzed by thymidylate synthase (EC 2.1.1.45). The enzyme only accepts the mono-phosphorylated form dUMP. Thus, the first deoxyuridine nucleotide that is formed, dUDP, needs to be converted to the monophosphate form. This is done in two steps - phosphorylation to dUTP, followed by the removal of a diphosphate group, resulting in dUMP. Once dTMP is formed, two phosphorylations follow to form dTTP. The first step is catalyzed by the highly specific thymidylate kinase, while the second step is catalyzed by the broad substrate range enzyme nucleoside diphosphate kinase. In organisms that contain the enzyme dCTP deaminase (EC 3.5.4.13"), a second route forms dUMP from dCDP. dCDP is phosphorylated to dCTP, followed by deamination to dUTP and hydrolysis to dUMP (see pyrimidine deoxyribonucleotides de novo biosynthesis II).

Reaction steps:
[UMP biosynthesis I]
1. 2 ATP + L-glutamine + hydrogen carbonate + H2O => L-glutamate + carbamoyl phosphate + 2 ADP + phosphate + 2 H+ (EC 6.3.5.5; CARBPSYN-RXN)
   enzyme: carbamoyl phosphate synthetase, encoded by CACGENE25584, CACGENE11169, CACGENE04625
2. L-aspartate + carbamoyl phosphate => H+ + N-carbamoyl-L-aspartate + phosphate (EC 2.1.3.2; ASPCARBTRANS-RXN)
   enzyme: aspartate carbamoyltransferase, encoded by CACGENE27077, CACGENE27078, CACGENE27650, CACGENE27772, CACGENE22577
3. H+ + N-carbamoyl-L-aspartate => (S)-dihydroorotate + H2O (EC 3.5.2.3; DIHYDROOROT-RXN)
   enzyme: dihydroorotase, encoded by CACGENE16494
4. an electron-transfer quinone + (S)-dihydroorotate [in] => an electron-transfer quinol + orotate [in] (EC 1.3.5.2; DIHYDROOROTATE-DEHYDROGENASE-RXN; location: inner membrane (sensu Gram-negative Bacteria))
   enzyme: dihydroorotate dehydrogenase, encoded by CACGENE23628
5. 5-phospho-α-D-ribose 1-diphosphate + orotate => orotidine 5'-phosphate + diphosphate (EC 2.4.2.10; OROPRIBTRANS-RXN)
   enzyme: orotate phosphoribosyltransferase, encoded by CACGENE15638
6. orotidine 5'-phosphate + H+ => UMP + CO2 (EC 4.1.1.23; OROTPDECARB-RXN)
   enzyme: orotidine-5'-phosphate decarboxylase, encoded by CACGENE15638
[UTP and CTP de novo biosynthesis]
7. ATP + UMP => ADP + UDP (EC 2.7.4.22, 2.7.4.14; RXN-12002)
   enzyme: UMP kinase, encoded by CACGENE26157, CACGENE00135, CACGENE18628, CACGENE00328, CACGENE03716, CACGENE05416, CACGENE06782
8. ATP + UDP => ADP + UTP (EC 2.7.4.6; UDPKIN-RXN)
   no enzyme is linked to this step in the database
9. ATP + UTP + L-glutamine + H2O => 2 H+ + ADP + phosphate + CTP + L-glutamate (EC 6.3.4.2; CTPSYN-RXN)
   enzyme: CTP synthetase, encoded by CACGENE25614, CACGENE17330, CACGENE19379, CACGENE03087
[pyrimidine deoxyribonucleotides de novo biosynthesis I]
10. UDP + a reduced thioredoxin => dUDP + an oxidized thioredoxin + H2O (EC 1.17.4.1; UDPREDUCT-RXN)
   enzyme: ribonucleoside-diphosphate reductase, encoded by CACGENE26439, CACGENE12822, CACGENE19080, CACGENE21883, CACGENE02826, CACGENE24788, CACGENE24790, CACGENE05870
11. ATP + dUDP => ADP + dUTP (EC 2.7.4.6; DUDPKIN-RXN)
   no enzyme is linked to this step in the database
12. dUTP + H2O => H+ + dUMP + diphosphate (EC 3.6.1.23, 3.6.1.9; DUTP-PYROP-RXN)
   enzyme: dUTP diphosphatase, encoded by CACGENE18951, CACGENE18954, CACGENE01159, CACGENE20810, CACGENE20815
13. a 5,10-methylenetetrahydrofolate + dUMP => dTMP + a 7,8-dihydrofolate (EC 2.1.1.45; THYMIDYLATESYN-RXN)
   enzyme: thymidylate synthase, encoded by CACGENE08304, CACGENE08305, CACGENE21287, CACGENE22055
14. ATP + dTMP => ADP + dTDP (EC 2.7.4.12, 2.7.4.13, 2.7.4.9; DTMPKI-RXN)
   enzyme: dTMP kinase, encoded by CACGENE19843, CACGENE02000, CACGENE24233
15. ATP + dTDP => ADP + dTTP (EC 2.7.4.6; DTDPKIN-RXN)
   no enzyme is linked to this step in the database
16. H2O + CTP => H+ + phosphate + CDP (EC 3.6.1.15; RXN-12195)
   no enzyme is linked to this step in the database
17. CDP + a reduced thioredoxin => dCDP + an oxidized thioredoxin + H2O (EC 1.17.4.1; CDPREDUCT-RXN)
   enzyme: ribonucleoside-diphosphate reductase, encoded by CACGENE26439, CACGENE12822, CACGENE19080, CACGENE21883, CACGENE02826, CACGENE24788, CACGENE24790, CACGENE05870
18. ATP + dCDP => ADP + dCTP (EC 2.7.4.6; DCDPKIN-RXN)
   no enzyme is linked to this step in the database

Genes (42): CACGENE25584, CACGENE11169, CACGENE04625, CACGENE27077, CACGENE27078, CACGENE27650, CACGENE27772, CACGENE22577, CACGENE16494, CACGENE23628, CACGENE15638, CACGENE26157, CACGENE00135, CACGENE18628, CACGENE00328, CACGENE03716, CACGENE05416, CACGENE06782, CACGENE25614, CACGENE17330, CACGENE19379, CACGENE03087, CACGENE26439, CACGENE12822, CACGENE19080, CACGENE21883, CACGENE02826, CACGENE24788, CACGENE24790, CACGENE05870, CACGENE18951, CACGENE18954, CACGENE01159, CACGENE20810, CACGENE20815, CACGENE08304, CACGENE08305, CACGENE21287, CACGENE22055, CACGENE19843, CACGENE02000, CACGENE24233
